Pathways of neurodegeneration - multiple diseases - Globicephala melas (long-finned pilot whale) (part 2 of 2)
KEGG pathway gmf05022
Organism: Globicephala melas (long-finned pilot whale) (Eukaryotes > Animals > Mammals > Artiodactyla)
Genes are placed on KEGG's reference pathway by orthology. The organism may not use every step.

Genes:
- NDUFA11 (115865086): NADH dehydrogenase (ubiquinone) 1 alpha subcomplex subunit 11 [K03956]
- NDUFB2 (115851759): NADH dehydrogenase (ubiquinone) 1 beta subcomplex subunit 2 [K03958]
- NDUFB3 (115852311): NADH dehydrogenase (ubiquinone) 1 beta subcomplex subunit 3 [K03959]
- NDUFB4 (115853967): NADH dehydrogenase (ubiquinone) 1 beta subcomplex subunit 4 [K03960]
- NDUFB5 (115856603): NADH dehydrogenase (ubiquinone) 1 beta subcomplex subunit 5 [K03961]
- NDUFB7 (115865242): NADH dehydrogenase (ubiquinone) 1 beta subcomplex subunit 7 [K03963]
- NDUFB8 (115857903): NADH dehydrogenase (ubiquinone) 1 beta subcomplex subunit 8 [K03964]
- NDUFB9 (115863222): NADH dehydrogenase (ubiquinone) 1 beta subcomplex subunit 9 [K03965]
- NDUFB10 (115848157): NADH dehydrogenase (ubiquinone) 1 beta subcomplex subunit 10 [K03966]
- NDUFC1 (115863729): NADH dehydrogenase (ubiquinone) 1 subunit C1 [K03967]
- NDUFC2 (115841732): NADH dehydrogenase (ubiquinone) 1 subunit C2 [K03968]
- CHRM1 (115840366): muscarinic acetylcholine receptor M1 [K04129]
- CHRM3 (115845728): muscarinic acetylcholine receptor M3 [K04131]
- CHRM5 (115845898): muscarinic acetylcholine receptor M5 [K04133]
- GPR37 (115853902): prosaposin receptor [K04243]
- PPP3CC (115840115): serine/threonine-protein phosphatase 2B catalytic subunit [K04348; EC 3.1.3.16]
- PPP3CB (115856381): serine/threonine-protein phosphatase 2B catalytic subunit [K04348; EC 3.1.3.16]
- PPP3CA (115858048): serine/threonine-protein phosphatase 2B catalytic subunit [K04348; EC 3.1.3.16]
- BDNF (115857612): brain-derived neurotrophic factor [K04355]
- BRAF (115851757): B-Raf proto-oncogene serine/threonine-protein kinase [K04365; EC 2.7.11.1]
- RAF1 (115844121): RAF proto-oncogene serine/threonine-protein kinase [K04366; EC 2.7.11.1]
- MAP2K1 (115862891): mitogen-activated protein kinase kinase 1 [K04368; EC 2.7.12.2]
- MAP2K2 (115865036): mitogen-activated protein kinase kinase 2 [K04369; EC 2.7.12.2]
- MAPK1 (115841907): mitogen-activated protein kinase 1/3 [K04371; EC 2.7.11.24]
- MAPK3 (115861165): mitogen-activated protein kinase 1/3 [K04371; EC 2.7.11.24]
- ATF4 (115852776): cyclic AMP-dependent transcription factor ATF-4 [K04374]
- 115849115: microtubule-associated protein tau isoform X1 [K04380]
- IL1A (115842454): interleukin 1 alpha [K04383]
- AXIN2 (115842748): axin 2 [K04385]
- FASLG (115863129): tumor necrosis factor ligand superfamily member 6 [K04389]
- FAS (115857754): tumor necrosis factor receptor superfamily member 6 [K04390]
- RAC1 (115846836): (RefSeq) ras-related C3 botulinum toxin substrate 1 [K04392]
- CASP7 (115844932): caspase 7 [K04397; EC 3.4.22.60]
- CASP8 (115852188): caspase 8 [K04398; EC 3.4.22.61]
- CASP9 (115864256): caspase 9 [K04399; EC 3.4.22.62]
- MAP3K10 (115862434): mitogen-activated protein kinase kinase kinase 10 [K04418; EC 2.7.11.25]
- MAP3K5 (115851408): mitogen-activated protein kinase kinase kinase 5 [K04426; EC 2.7.11.25]
- MAP2K7 (115865138): mitogen-activated protein kinase kinase 7 [K04431; EC 2.7.12.2]
- MAP2K3 (115855723): mitogen-activated protein kinase kinase 3 [K04432; EC 2.7.12.2]
- MAP2K6 (115842766): mitogen-activated protein kinase kinase 6 [K04433; EC 2.7.12.2]
- MAPK9 (115846189): mitogen-activated protein kinase 8/9/10 (c-Jun N-terminal kinase) [K04440; EC 2.7.11.24]
- MAPK10 (115847309): mitogen-activated protein kinase 8/9/10 (c-Jun N-terminal kinase) [K04440; EC 2.7.11.24]
- MAPK8 (115847633): mitogen-activated protein kinase 8/9/10 (c-Jun N-terminal kinase) [K04440; EC 2.7.11.24]
- MAPK11 (115852631): p38 MAP kinase [K04441; EC 2.7.11.24]
- MAPK12 (115852632): p38 MAP kinase [K04441; EC 2.7.11.24]
- MAPK13 (115860778): p38 MAP kinase [K04441; EC 2.7.11.24]
- MAPK14 (115860779): p38 MAP kinase [K04441; EC 2.7.11.24]
- DDIT3 (115858560): DNA damage-inducible transcript 3 [K04452]
- PSEN1 (115839678): presenilin 1 [K04505; EC 3.4.23.-]
- CAMK2A (115840758): calcium/calmodulin-dependent protein kinase (CaM kinase) II [K04515; EC 2.7.11.17]
- CAMK2G (115856389): calcium/calmodulin-dependent protein kinase (CaM kinase) II [K04515; EC 2.7.11.17]
- CAMK2D (115857192): calcium/calmodulin-dependent protein kinase (CaM kinase) II [K04515; EC 2.7.11.17]
- CAMK2B (115860938): calcium/calmodulin-dependent protein kinase (CaM kinase) II [K04515; EC 2.7.11.17]
- IL1B (115842455): (RefSeq) interleukin-1 beta [K04519]
- APP (115865876): (RefSeq) amyloid-beta precursor protein isoform X1 [K04520]
- PSEN2 (115859481): presenilin 2 [K04522; EC 3.4.23.-]
- SNCA (115858091): (RefSeq) alpha-synuclein [K04528]
- HTT (115863694): (RefSeq) huntingtin isoform X1 [K04533]
- UBE2L3 (115841914): ubiquitin-conjugating enzyme E2 L3 [K04552; EC 2.3.2.23]
- UBE2L6 (115857435): ubiquitin/ISG15-conjugating enzyme E2 L6 [K04553; EC 2.3.2.23]
- UBE2J2 (115866369): ubiquitin-conjugating enzyme E2 J2 [K04554; EC 2.3.2.23]
- UBE2G2 (115841551): ubiquitin-conjugating enzyme E2 G2 [K04555; EC 2.3.2.23]
- SEPTIN5 (115841970): (RefSeq) septin-5 isoform X2 [K04557]
- SNCAIP (115860208): synphilin-1 [K04558]
- HIP1 (115861316): (RefSeq) huntingtin-interacting protein 1 isoform X1 [K04559]
- STX1A (115861060): (RefSeq) syntaxin-1A [K04560]
- SOD1 (115865765): superoxide dismutase, Cu-Zn family [K04565; EC 1.15.1.1]
- CCS (115840483): copper chaperone for superoxide dismutase [K04569]
- BCL2L1 (115839362): Bcl-2-like 1 (apoptosis regulator Bcl-X) [K04570]
- 115851257: Bcl-2-like 1 (apoptosis regulator Bcl-X) [K04570]
- NEFL (115865002): neurofilament light polypeptide [K04572]
- NEFM (115865001): neurofilament medium polypeptide (neurofilament 3) [K04573]
- NEFH (115855542): neurofilament heavy polypeptide [K04574]
- ALS2 (115852049): amyotrophic lateral sclerosis 2 protein [K04575]
- GRM1 (115851356): metabotropic glutamate receptor 1 [K04603]
- GRM5 (115841683): metabotropic glutamate receptor 5 [K04604]
- GNAQ (115863786): guanine nucleotide-binding protein G(q) subunit alpha [K04634]
- IFT57 (115842115): intraflagellar transport protein 57 [K04638]
- HAP1 (115843826): (RefSeq) LOW QUALITY PROTEIN: huntingtin-associated protein 1 [K04647]
- DCTN1 (115864127): (RefSeq) dynactin subunit 1 isoform X8 [K04648]
- BID (115841122): BH3 interacting domain death agonist [K04726]
- RELA (115840531): transcription factor p65 [K04735]
- CHRNA7 (115862733): nicotinic acetylcholine receptor alpha-7 [K04809]
- CACNA1B (115842847): voltage-dependent calcium channel N type alpha-1B [K04849]
- CACNA1C (115841104): voltage-dependent calcium channel L type alpha-1C [K04850]
- CACNA1D (115858982): voltage-dependent calcium channel L type alpha-1D [K04851]
- CACNA1F (115847133): voltage-dependent calcium channel L type alpha-1F [K04853]
- CACNA1S (115845968): voltage-dependent calcium channel L type alpha-1S [K04857]
- ITPR1 (115859112): inositol 1,4,5-triphosphate receptor type 1 [K04958]
- ITPR2 (115839157): inositol 1,4,5-triphosphate receptor type 2 [K04959]
- RYR1 (115862477): ryanodine receptor 1 [K04961]
- RYR2 (115845757): ryanodine receptor 2 [K04962]
- RYR3 (115845924): ryanodine receptor 3 [K04963]
- TRPC3 (115857150): transient receptor potential cation channel subfamily C member 3 [K04966]
- SLC6A3 (115853178): solute carrier family 6 (neurotransmitter transporter, dopamine) member 3 [K05036]
- TNFRSF1B (115864453): tumor necrosis factor receptor superfamily member 1B [K05141]
- GRIA1 (115840796): glutamate receptor 1 [K05197]
- GRIA2 (115858145): glutamate receptor 2 [K05198]
- GRIA3 (115846296): glutamate receptor 3 [K05199]
- GRIA4 (115841684): glutamate receptor 4 [K05200]
- GRIN1 (115842868): glutamate receptor ionotropic, NMDA 1 [K05208]
- GRIN2A (115867575): glutamate receptor ionotropic, NMDA 2A [K05209]
- GRIN2B (115844340): glutamate receptor ionotropic, NMDA 2B [K05210]
- GRIN2C (115842594): glutamate receptor ionotropic, NMDA 2C [K05211]
- GRIN2D (115862224): glutamate receptor ionotropic, NMDA 2D [K05212]
- IL6 (115853602): interleukin 6 [K05405]
- TBK1 (115858506): (RefSeq) serine/threonine-protein kinase TBK1 [K05410; EC 2.7.11.10]
- CSF1 (115859705): macrophage colony-stimulating factor 1 [K05453]
- UCHL1 (115865972): ubiquitin carboxyl-terminal hydrolase L1 [K05611; EC 3.4.19.12]
- PRNP (115861627): (RefSeq) major prion protein [K05634]
- PARK7 (115865150): protein DJ-1 [K05687; EC 3.5.1.124]
- PINK1 (115863325): (RefSeq) serine/threonine-protein kinase PINK1, mitochondrial isoform X1 [K05688; EC 2.7.11.1]
- ATP2A2 (115855265): P-type Ca2+ transporter type 2A [K05853; EC 7.2.2.10]
- ATP2A3 (115855943): P-type Ca2+ transporter type 2A [K05853; EC 7.2.2.10]
- ATP2A1 (115861147): P-type Ca2+ transporter type 2A [K05853; EC 7.2.2.10]
- PLCB3 (115840589): (RefSeq) 1-phosphatidylinositol 4,5-bisphosphate phosphodiesterase beta-3 [K05858; EC 3.1.4.11]
- PLCB2 (115845249): (RefSeq) 1-phosphatidylinositol 4,5-bisphosphate phosphodiesterase beta-2 isoform X1 [K05858; EC 3.1.4.11]
- PLCB4 (115861605): (RefSeq) 1-phosphatidylinositol 4,5-bisphosphate phosphodiesterase beta-4 isoform X1 [K05858; EC 3.1.4.11]
- PLCB1 (115861608): (RefSeq) 1-phosphatidylinositol 4,5-bisphosphate phosphodiesterase beta-1 isoform X1 [K05858; EC 3.1.4.11]
- VDAC1 (115860131): voltage-dependent anion channel protein 1 [K05862]
- SLC25A4 (115839401): solute carrier family 25 (mitochondrial adenine nucleotide translocator), member 4/5/6/31 [K05863]
- SLC25A6 (115842361): solute carrier family 25 (mitochondrial adenine nucleotide translocator), member 4/5/6/31 [K05863]
- SLC25A5 (115848971): solute carrier family 25 (mitochondrial adenine nucleotide translocator), member 4/5/6/31 [K05863]
- SLC25A31 (115857131): solute carrier family 25 (mitochondrial adenine nucleotide translocator), member 4/5/6/31 [K05863]
- 115847646: peptidyl-prolyl isomerase D [K05864; EC 5.2.1.8]
- PPID (115858134): peptidyl-prolyl isomerase D [K05864; EC 5.2.1.8]
- MFN2 (115864472): (RefSeq) mitofusin-2 isoform X1 [K06030; EC 3.6.5.-]
- PPP3R1 (115864050): serine/threonine-protein phosphatase 2B regulatory subunit [K06268]
- ADRM1 (115844479): 26S proteasome regulatory subunit N13 [K06691]
- MTOR (115864626): (RefSeq) serine/threonine-protein kinase mTOR [K07203; EC 2.7.11.1]
- TUBB6 (115842016): tubulin beta [K07375]
- TUBB4B (115842862): tubulin beta [K07375]
- TUBB1 (115844447): tubulin beta [K07375]
- TUBB3 (115848609): tubulin beta [K07375]
- TUBB (115849645): tubulin beta [K07375]
- TUBB4A (115865102): tubulin beta [K07375]
- 115866214: tubulin beta [K07375]
- TUBB2A (115866216): tubulin beta [K07375]
- PRPH (115841354): peripherin [K07607]
- KRAS (115839163): (RefSeq) GTPase KRas isoform X2 [K07827]
- NRAS (115859783): (RefSeq) GTPase NRas [K07828]
- RAB1A (115864038): (RefSeq) ras-related protein Rab-1A [K07874]
- RAB5A (115863460): (RefSeq) ras-related protein Rab-5A isoform X1 [K07887]
- RAB8A (115865444): (RefSeq) ras-related protein Rab-8A [K07901]
- RAB39B (115849208): (RefSeq) ras-related protein Rab-39B [K07925]
- NOX1 (115843974): (RefSeq) LOW QUALITY PROTEIN: NADPH oxidase 1 [K08008]
- ULK2 (115855778): (RefSeq) serine/threonine-protein kinase ULK2 isoform X1 [K08269; EC 2.7.11.1]
- ATG13 (115857484): (RefSeq) autophagy-related protein 13 isoform X4 [K08331]
- PIK3R4 (115863490): (RefSeq) phosphoinositide 3-kinase regulatory subunit 4 [K08333; EC 2.7.11.1]
- BECN1 (115843823): (RefSeq) beclin-1 isoform X1 [K08334]
- BECN2 (115859553): (RefSeq) beclin-2 [K08334]
- HTRA2 (115864148): HtrA serine peptidase 2 [K08669; EC 3.4.21.108]
- HSD17B10 (115849574): 3-hydroxyacyl-CoA dehydrogenase / 3-hydroxy-2-methylbutyryl-CoA dehydrogenase [K08683; EC 1.1.1.35, 1.1.1.178]
- 115844869: cytochrome c-like [K08738]
- UBC (115855184): ubiquitin B/C [K08770]
- UBB (132594120): ubiquitin B/C [K08770]
- LRRK2 (115841440): (RefSeq) leucine-rich repeat serine/threonine-protein kinase 2 isoform X2 [K08844; EC 2.7.11.1]
- ARAF (115848988): A-Raf proto-oncogene serine/threonine-protein kinase [K08845; EC 2.7.11.1]
- ERN1 (115845429): serine/threonine-protein kinase/endoribonuclease IRE1 [K08852; EC 2.7.11.1, 3.1.26.-]
- EIF2AK3 (115842470): eukaryotic translation initiation factor 2-alpha kinase 3 [K08860; EC 2.7.11.1]
- CSNK1A1 (115847480): casein kinase 1, alpha [K08957; EC 2.7.11.1]
- CSNK1E (115852801): casein kinase 1, epsilon [K08960; EC 2.7.11.1]
- XBP1 (115855441): (RefSeq) LOW QUALITY PROTEIN: X-box-binding protein 1 [K09027]
- ATF6 (115847517): cyclic AMP-dependent transcription factor ATF-6 alpha [K09054]
- HSPA5 (115854476): (RefSeq) endoplasmic reticulum chaperone BiP [K09490; EC 5.6.1.10]
- PPIF (115856430): peptidyl-prolyl isomerase F (cyclophilin D) [K09565; EC 5.2.1.8]
- KIF5B (115839989): (RefSeq) kinesin-1 heavy chain [K10396; EC 5.6.1.3]
- KIF5C (115851074): (RefSeq) kinesin heavy chain [K10396; EC 5.6.1.3]
- KIF5A (115858555): (RefSeq) kinesin heavy chain isoform X1 [K10396; EC 5.6.1.3]
- KLC2 (115840500): kinesin light chain [K10407]
- KLC4 (115860673): kinesin light chain [K10407]
- KLC3 (115862301): kinesin light chain [K10407]
- DNAH6 (115842525): dynein axonemal heavy chain [K10408]
- DNAH17 (115842723): dynein axonemal heavy chain [K10408]
- DNAH7 (115852803): dynein axonemal heavy chain [K10408]
- DNAH5 (115853218): dynein axonemal heavy chain [K10408]
- DNAH11 (115853607): dynein axonemal heavy chain [K10408]
- DNAH10 (115855189): dynein axonemal heavy chain [K10408]
- DNAH9 (115855809): dynein axonemal heavy chain [K10408]
- DNAH2 (115855870): dynein axonemal heavy chain [K10408]
- DNAH1 (115858955): dynein axonemal heavy chain [K10408]
- DNAH8 (115860734): dynein axonemal heavy chain [K10408]
- DNAH3 (115861073): dynein axonemal heavy chain [K10408]
- DNAI1 (115840190): dynein axonemal intermediate chain 1 [K10409]
- DNAL1 (115839687): dynein axonemal light chain 1 [K10411]
- DNAL4 (115852796): dynein axonemal light chain 4 [K10412]
- DCTN2 (115858558): dynactin 2 [K10424]
- DCTN3 (115840196): dynactin 3 [K10425]
- DCTN4 (115840767): dynactin 4 [K10426]
- DCTN5 (115861105): dynactin 5 [K10427]
- DCTN6 (115840043): dynactin 6 [K10428]
- 115852050: dynactin 6 [K10428]
- MAP1LC3A (115839312): (RefSeq) microtubule-associated proteins 1A/1B light chain 3A isoform X2 [K10435]
- MAP1LC3B (115848406): (RefSeq) microtubule-associated proteins 1A/1B light chain 3B [K10435]
- MAP1LC3C (115859554): (RefSeq) microtubule-associated proteins 1A/1B light chain 3C [K10435]
- UBE2G1 (115855938): ubiquitin-conjugating enzyme E2 G1 [K10575; EC 2.3.2.23]
- UBE2J1 (115854846): ubiquitin-conjugating enzyme E2 J1 [K10578; EC 2.3.2.23]
- UBA7 (115858872): ubiquitin-activating enzyme E1-like [K10698; EC 6.2.1.45]
- VAPB (115844426): (RefSeq) vesicle-associated membrane protein-associated protein B/C [K10707]
- SEM1 (115853675): (RefSeq) 26S proteasome complex subunit SEM1 isoform X1 [K10881]
- DNAI2 (115842731): dynein axonemal intermediate chain 2 [K11143]
- NDUFB11 (115849007): NADH dehydrogenase (ubiquinone) 1 beta subcomplex subunit 11 [K11351]
- NDUFA12 (115853010): NADH dehydrogenase (ubiquinone) 1 alpha subcomplex subunit 12 [K11352]
- NDUFA13 (115865330): NADH dehydrogenase (ubiquinone) 1 alpha subcomplex subunit 13 [K11353]
- TOMM40L (115844595): mitochondrial import receptor subunit TOM40 [K11518]
- TOMM40 (115862320): mitochondrial import receptor subunit TOM40 [K11518]
- DERL1 (115863201): Derlin-1 [K11519]
- CDK5R1 (115856107): (RefSeq) cyclin-dependent kinase 5 activator 1 [K11716]
- DLG4 (115856124): (RefSeq) disks large homolog 4 isoform X2 [K11828]
- ATXN3 (115867315): ataxin-3 [K11863; EC 3.4.22.-]
- PTGS2 (115861843): prostaglandin-endoperoxide synthase 2 [K11987; EC 1.14.99.1]
- CHMP2B (115855594): (RefSeq) charged multivesicular body protein 2b [K12192]
- TANK (115851022): TRAF family member-associated NF-kappa-B activator [K12650]
- FUS (115861236): RNA-binding protein FUS [K13098]
- NOS1 (115855307): nitric-oxide synthase, brain [K13240; EC 1.14.13.39]
- NOS2 (115855718): nitric-oxide synthase, inducible [K13241; EC 1.14.13.39]
- VCP (115867808): (RefSeq) transitional endoplasmic reticulum ATPase isoform X1 [K13525]
- BAK1 (115860821): Bcl-2 homologous antagonist/killer [K14021]
- SQSTM1 (115846230): (RefSeq) sequestosome-1 isoform X2 [K14381]
- VDAC2 (115856405): voltage-dependent anion channel protein 2 [K15040]
- VDAC3 (115840865): voltage-dependent anion channel protein 3 [K15041]
- PDYN (115839397): proenkephalin B (prodynorphin) [K15840]
- ACTR1B (115843145): centractin [K16575]
- ACTR1A (115857940): centractin [K16575]
- ACTR10 (115852338): actin-related protein 10 [K16576]
- 115853423: actin-related protein 10 [K16576]
- RB1CC1 (115855029): (RefSeq) RB1-inducible coiled-coil protein 1 isoform X1 [K17589]
- ZFYVE1 (115839673): (RefSeq) zinc finger FYVE domain-containing protein 1 [K17603]
- ATG14 (115852321): (RefSeq) beclin 1-associated autophagy-related key regulator [K17889]
- ATG2A (115840571): (RefSeq) autophagy-related protein 2 homolog A isoform X2 [K17906]
- ATG2B (115867262): (RefSeq) autophagy-related protein 2 homolog B isoform X1 [K17906]
- WIPI1 (115842757): (RefSeq) WD repeat domain phosphoinositide-interacting protein 1 isoform X3 [K17908]
- WIPI2 (115847116): (RefSeq) WD repeat domain phosphoinositide-interacting protein 2 isoform X1 [K17908]
- AMBRA1 (115857489): (RefSeq) activating molecule in BECN1-regulated autophagy protein 1 isoform X3 [K17985]
- SPG11 (115845186): spatacsin [K19026]
- PRKCB (115861107): classical protein kinase C beta type [K19662; EC 2.7.11.13]
- PRKCG (115847731): classical protein kinase C gamma type [K19663; EC 2.7.11.13]
- ATG101 (115849984): (RefSeq) autophagy-related protein 101 [K19730]
- OPTN (115840047): (RefSeq) optineurin isoform X1 [K19946]
- SIGMAR1 (115840198): sigma non-opioid intracellular receptor [K20719]
- MCU (115856362): calcium uniporter protein, mitochondrial [K20858]
- NRBF2 (115847947): (RefSeq) nuclear receptor-binding factor 2 [K21246]
- 115866580: nuclear receptor-binding factor 2-like isoform X1 [K21246]
- 115841877: mitofusin 1 [K21356; EC 3.6.5.-]
- MFN1 (115856641): mitofusin 1 [K21356; EC 3.6.5.-]
- ULK1 (115855148): (RefSeq) serine/threonine-protein kinase ULK1 isoform X1 [K21357; EC 2.7.11.1]
- CYBB (115841153): (RefSeq) cytochrome b-245 heavy chain [K21421; EC 1.-.-.-]
- NOX4 (115841681): NADPH oxidase 4 [K21423; EC 1.6.3.-]
- FIG4 (115866935): phosphatidylinositol 3,5-bisphosphate 5-phosphatase [K22913; EC 3.1.3.-]
- TARDBP (115864662): TAR DNA-binding protein 43 [K23600]
- C9orf72 (115839030): (RefSeq) guanine nucleotide exchange factor C9orf72 homolog [K23609]
- WDR41 (115846937): (RefSeq) WD repeat-containing protein 41 isoform X4 [K23610]
- SMCR8 (115855757): (RefSeq) guanine nucleotide exchange protein SMCR8 [K23611]
- ATXN1L (115856856): ataxin-1 [K23616]
- ATXN1 (115866121): ataxin-1 [K23616]
- ATXN2 (115855281): ataxin-2 [K23625]
- ATXN2L (115861150): ataxin-2 [K23625]
- SPTBN2 (115840477): spectrin beta, non-erythrocytic 2 [K23932]
